Pathway: Bacterial secretion system - Streptomyces camelliae
KEGG pathway scaj03070
Organism: Streptomyces camelliae (Prokaryotes > Bacteria > Actinomycetota > Streptomyces)
Derived from the reference map by orthology, which does not show that the pathway is active here.
Class: Environmental Information Processing > Membrane transport

Gram-negative bacteria secrete a wide range of proteins whose functions include biogenesis of organelles, such as pilli and flagella, nutrient acquisition, virulence, and efflux of drugs and other toxins. Six distinct secretion systems have been shown to mediate protein export through the inner and outer membranes of Gram-negative bacteria. These pathways are highly conserved throughout the Gram-negative bacterial species. In Gram-positive bacteria, secreted proteins are commonly translocated across the single membrane by the Sec pathway or the two-arginine (Tat) pathway.

Genes
- secA (O1G22_25505): (GenBank) preprotein translocase subunit SecA [K03070; EC 7.4.2.8]
- secE (O1G22_17225): preprotein translocase subunit SecE [K03073]
- secF (O1G22_34220): preprotein translocase subunit SecF [K03074]
- secG (O1G22_31735): preprotein translocase subunit SecG [K03075]
- secY (O1G22_16945): preprotein translocase subunit SecY [K03076]
- ffh (O1G22_12550): (GenBank) signal recognition particle protein [K03106; EC 3.6.5.4]
- ftsY (O1G22_12580): fused signal recognition particle receptor [K03110]
- tatA (O1G22_33530): sec-independent protein translocase protein TatA [K03116]
- tatA (O1G22_39180): sec-independent protein translocase protein TatA [K03116]
- tatC (O1G22_33535): sec-independent protein translocase protein TatC [K03118]
- yajC (O1G22_34210): preprotein translocase subunit YajC [K03210]
